Path2Models BMID000000141818: Carbon fixation pathways in prokaryotes
Organism: Acinetobacter sp. (strain JCM 1667 / KCTC 23045 / DR1)
26 reactions and 55 genes.
The model assigns no subsystems; reactions are grouped by the KEGG pathway of their KEGG reaction, so a group may be only a fragment of its pathway. Arrows are two-way because the pipeline did not curate directions.

1. Succinate:CoA ligase (ADP-forming) (MNXR4958_i), EC 6.2.1.4, 6.2.1.5
   ADP + phosphate + succinyl-CoA(5-) <=> CoA + succinate(2-) + ATP  (intracellular)
   Genes: sucC or sucD
   KEGG R00405

2. Succinate:(acceptor) oxidoreductase (MNXR55430_i), EC 1.3.5.1, 1.3.99.1
   H(+) + succinate(2-) + FAD <=> H(+) + FADH2 + fumarate(2-)  (intracellular)
   Genes: sdhC or sdhD or sdhA or AOLE_RS03820
   KEGG R00408

3. (S)-malate hydro-lyase (fumarate-forming) (MNXR2338_i), EC 4.2.1.2
   H2O + fumarate(2-) <=> (S)-malate  (intracellular)
   Genes: fumC or AOLE_RS17035
   KEGG R01082

4. (S)-malate:NAD+ oxidoreductase (MNXR3464_i), EC 1.1.1.299, 1.1.1.37, 1.1.1.38
   H(+) + NADH(2-) + oxaloacetate <=> NAD(+) + (S)-malate  (intracellular)
   Genes: AOLE_RS02410
   KEGG R00342

5. succinyl-CoA:malate CoA-transferase (MNXR14596_i), EC 2.8.3.-
   succinyl-CoA(5-) + (S)-malate <=> (S)-malyl-CoA + succinate(2-)  (intracellular)
   Genes: sucC or sucD
   KEGG R00406

6. (S)-3-Hydroxybutanoyl-CoA:NAD+ oxidoreductase (MNXR2899_i), EC 1.1.1.157, 1.1.1.211, 1.1.1.35
   H(+) + NADH(2-) + acetoacetyl-CoA(4-) <=> (S)-3-hydroxybutanoyl-CoA(4-) + NAD(+)  (intracellular)
   Genes: AOLE_RS03060 or fadB or AOLE_RS11965 or AOLE_RS12905
   KEGG R01975

7. (S)-3-Hydroxybutanoyl-CoA hydro-lyase (MNXR1863_i), EC 4.2.1.-, 4.2.1.116, 4.2.1.17, 4.2.1.55
   H2O + crotonoyl-CoA(4-) <=> (S)-3-hydroxybutanoyl-CoA(4-)  (intracellular)
   Genes: AOLE_RS03060 or AOLE_RS12915 or fadB or AOLE_RS18865
   KEGG R03026

8. 5-methyltetrahydrofolate:NAD+ oxidoreductase (MNXR3644_i), EC 1.5.1.20
   H(+) + NADH(2-) + (6R)-5,10-methylenetetrahydrofolate <=> 5-methyltetrahydrofolate(2-) + NAD(+)  (intracellular)
   Genes: metF or AOLE_RS09335
   KEGG R07168

9. isocitrate hydro-lyase (cis-aconitate-forming) (MNXR30609_i), EC 4.2.1.3
   H2O + cis-aconitate(3-) <=> isocitrate(3-)  (intracellular)
   Genes: AOLE_RS06655 or acnA or acnD
   KEGG R01900

10. Isocitrate:NADP+ oxidoreductase (decarboxylating) (MNXR31729_i), EC 1.1.1.42
   CO(2) + 2-oxoglutarate + NADPH <=> NADP(+) + isocitrate(3-)  (intracellular)
   Genes: AOLE_RS04880 or icd
   KEGG R00267

11. 3-oxopropanoate:NADP+ oxidoreductase (CoA-malonylating) (MNXR8994_i), EC 1.2.1.-, 1.2.1.18, 1.2.1.75
   H(+) + malonyl-CoA(5-) + NADPH <=> CoA + 3-oxopropanoate + NADP(+)  (intracellular)
   Genes: AOLE_RS09170 or AOLE_RS18885
   KEGG R00740

12. 5,10-methylenetetrahydrofolate:NADP+ oxidoreductase (MNXR3642_i), EC 1.5.1.5
   (6R)-5,10-methylenetetrahydrofolate + NADP(+) <=> (6R)-5,10-methenyltetrahydrofolate + NADPH  (intracellular)
   Genes: folD
   KEGG R01220

13. 5,10-Methenyltetrahydrofolate 5-hydrolase (decyclizing) (MNXR3641_i), EC 3.5.4.9, 6.3.4.3
   H2O + (6R)-5,10-methenyltetrahydrofolate <=> H(+) + 10-formyltetrahydrofolate(2-)  (intracellular)
   Genes: folD
   KEGG R01655

14. Formate:tetrahydrofolate ligase (ADP-forming) (MNXR2319_i), EC 3.5.4.9, 6.3.4.3
   ATP + formate + (6S)-5,6,7,8-tetrahydrofolate <=> 10-formyltetrahydrofolate(2-) + ADP + phosphate  (intracellular)
   Genes: purN or purH or purT
   KEGG R00943

15. citrate hydro-lyase (cis-aconitate-forming) (MNXR443_i), EC 4.2.1.3, 4.2.1.4
   H2O + cis-aconitate(3-) <=> citrate  (intracellular)
   Genes: AOLE_RS06655 or acnA or acnD
   KEGG R01325

16. acetyl-CoA:oxaloacetate C-acetyltransferase [(pro-S)-carboxymethyl-forming, ADP-phosphorylating] (MNXR389_i), EC 2.3.3.8, 4.1.3.6
   CoA + citrate + ATP <=> acetyl-CoA(4-) + oxaloacetate + ADP + phosphate  (intracellular)
   Genes: gltA
   KEGG R00352

17. Acetate:CoA ligase (AMP-forming) (MNXR453_i), EC 6.2.1.1
   diphosphate(3-) + AMP + acetyl-CoA(4-) <=> CoA + acetate + ATP  (intracellular)
   Genes: acs or AOLE_RS18875
   KEGG R00235

18. ATP:acetate phosphotransferase (MNXR390_i), EC 2.7.2.1, 2.7.2.15
   acetyl phosphate(2-) + ADP <=> acetate + ATP  (intracellular)
   Genes: AOLE_RS17025
   KEGG R00315

19. Acetyl-CoA:acetyl-CoA C-acetyltransferase (MNXR341_i), EC 2.3.1.16, 2.3.1.9
   CoA + acetoacetyl-CoA(4-) <=> 2 acetyl-CoA(4-)  (intracellular)
   Genes: AOLE_RS03065 or AOLE_RS03105 or AOLE_RS07055 or AOLE_RS10160 or AOLE_RS11970
   KEGG R00238

20. acetyl-CoA:phosphate acetyltransferase (MNXR4502_i), EC 2.3.1.8
   CoA + acetyl phosphate(2-) <=> acetyl-CoA(4-) + phosphate  (intracellular)
   Genes: pta
   KEGG R00230

21. Acetyl-CoA:carbon-dioxide ligase (ADP-forming) (MNXR358_i), EC 6.4.1.2
   H(+) + malonyl-CoA(5-) + ADP + phosphate <=> acetyl-CoA(4-) + ATP + bicarbonate  (intracellular)
   Genes: accD or accC or AOLE_RS07210 or AOLE_RS16445 or AOLE_RS12500
   KEGG R00742

22. pyruvate:ferredoxin 2-oxidoreductase (CoA-acetylating) (MNXR56605_i), EC 1.2.7.-, 1.2.7.1
   H(+) + CO(2) + reduced ferredoxin + acetyl-CoA(4-) <=> CoA + oxidized ferredoxin + pyruvate  (intracellular)
   Genes: aceE or AOLE_RS00775 or AOLE_RS02660 or lpdA or lpdA or AOLE_RS10295 or AOLE_RS10300 or AOLE_RS10305
   KEGG R01196

23. 2-oxoglutarate:ferredoxin oxidoreductase (decarboxylating) (MNXR3972_i), EC 1.2.7.3
   2 H(+) + CO(2) + 2 reduced ferredoxin + succinyl-CoA(5-) <=> CoA + 2 oxidized ferredoxin + 2-oxoglutarate  (intracellular)
   Genes: AOLE_RS02660 or AOLE_RS03830 or odhB or lpdA or lpdA
   KEGG R01197

24. ATP:pyruvate,water phosphotransferase (MNXR4414_i), EC 2.7.9.2
   H2O + pyruvate + ATP <=> 2 H(+) + AMP + phosphoenolpyruvate + phosphate  (intracellular)
   Genes: ppsA
   KEGG R00199

25. phosphate:oxaloacetate carboxy-lyase (adding phosphate;phosphoenolpyruvate-forming) (MNXR4381_i), EC 4.1.1.31
   H(+) + oxaloacetate + phosphate <=> CO(2) + H2O + phosphoenolpyruvate  (intracellular)
   Genes: ppc or AOLE_RS04025
   KEGG R00345

26. 3-Hydroxypropionyl-CoA hydro-lyase (MNXR4458_i), EC 4.2.1.116, 4.2.1.17
   H2O + acryloyl-CoA(4-) <=> 3-hydroxypropanoyl-CoA(4-)  (intracellular)
   Genes: AOLE_RS03060 or AOLE_RS12915 or fadB or AOLE_RS18865
   KEGG R03045

Genes: acs, AOLE_RS18875, sucC, sucD, fumC, AOLE_RS17035, AOLE_RS06655, acnA, acnD, AOLE_RS02410, AOLE_RS03060, fadB, AOLE_RS11965, AOLE_RS12905, AOLE_RS12915, AOLE_RS18865, AOLE_RS03065, AOLE_RS03105, AOLE_RS07055, AOLE_RS10160, AOLE_RS11970, pta, AOLE_RS17025, AOLE_RS04880, icd, ppc, AOLE_RS04025, ppsA, accD, accC, AOLE_RS07210, AOLE_RS16445, AOLE_RS12500, AOLE_RS09170, AOLE_RS18885, sdhC, sdhD, sdhA, AOLE_RS03820, metF, AOLE_RS09335, folD, purN, purH, purT, aceE, AOLE_RS00775, AOLE_RS02660, lpdA, AOLE_RS10295, AOLE_RS10300, AOLE_RS10305, gltA, AOLE_RS03830, odhB